Threonine and Lysine Metabolism in Caldalkalibacillus thermarum TA2 A1
Subsystem of EMBL GEMs Caldalkalibacillus thermarum TA2 A1, a genome-scale metabolic model of Caldalkalibacillus thermarum TA2 A1. It holds 13 reactions and 17 genes.
The model file names no subsystems; reactions are grouped by the subsystem or pathway that their identifiers have in BiGG, VMH, KEGG or MetaCyc, so a group may be only a fragment of its pathway.

1. Aspartate kinase, EC 2.7.2.4
   L-Aspartate + ATP ⇌ 4-Phospho-L-aspartate + ADP  (cytosol)
   Genes: WP_007503053.1 or WP_007504500.1 or WP_007505978.1

2. Aspartate-semialdehyde dehydrogenase, EC 1.2.1.11
   L-Aspartate 4-semialdehyde + NADP+ + Phosphate ⇌ 4-Phospho-L-aspartate + H+ + NADPH  (cytosol)
   Genes: WP_007505979.1

3. Homoserine dehydrogenase (NADPH), EC 1.1.1.3
   L-Homoserine + NADP+ ⇌ L-Aspartate 4-semialdehyde + H+ + NADPH  (cytosol)
   Genes: WP_007504750.1 or WP_007505495.1

4. Dihydrodipicolinate synthase
   L-Aspartate 4-semialdehyde + Pyruvate → 2,3-Dihydrodipicolinate + H+ + 2 H2O  (cytosol)
   Genes: WP_007504266.1 or WP_007506381.1 or WP_042685970.1

5. Dihydrodipicolinate reductase (NADPH), EC 1.3.1.26
   2,3-Dihydrodipicolinate + H+ + NADPH → NADP+ + 2,3,4,5-Tetrahydrodipicolinate  (cytosol)
   Genes: WP_007505597.1

6. Tetrahydrodipicolinate succinylase, EC 2.3.1.117
   H2O + Succinyl-CoA + 2,3,4,5-Tetrahydrodipicolinate → CoA + N-Succinyl-2-L-amino-6-oxoheptanedioate  (cytosol)

7. Succinyldiaminopimelate transaminase, EC 2.6.1.17
   2-Oxoglutarate + N-Succinyl-LL-2,6-diaminoheptanedioate ⇌ L-Glutamate + N-Succinyl-2-L-amino-6-oxoheptanedioate  (cytosol)
   Genes: WP_007505286.1

8. Homoserine kinase, EC 2.7.1.39
   ATP + L-Homoserine → ADP + H+ + O-Phospho-L-homoserine  (cytosol)
   Genes: WP_007504746.1

9. Threonine synthase, EC 4.2.3.1
   H2O + O-Phospho-L-homoserine → Phosphate + L-Threonine  (cytosol)
   Genes: WP_007504748.1

10. Succinyl-diaminopimelate desuccinylase, EC 3.5.1.18
   H2O + N-Succinyl-LL-2,6-diaminoheptanedioate → LL-2,6-Diaminoheptanedioate + Succinate  (cytosol)
   Genes: WP_007506084.1

11. Diaminopimelate epimerase, EC 5.1.1.7
   LL-2,6-Diaminoheptanedioate ⇌ Meso-2,6-Diaminoheptanedioate  (cytosol)
   Genes: WP_007502353.1

12. Diaminopimelate decarboxylase, EC 4.1.1.20
   Meso-2,6-Diaminoheptanedioate + H+ → CO2 + L-Lysine  (cytosol)
   Genes: WP_007504123.1

13. Lysine decarboxylase, EC 4.1.1.18
   H+ + L-Lysine → 1,5-Diaminopentane + CO2  (cytosol)
   Genes: WP_007506020.1